Organism: Streptomyces nymphaeiformis. Proteins placed by automatic annotation (unreviewed entries).

Sub-pathway: 2-oxobutanoate from pyruvate
Step 1 of 3: (R)-citramalate synthase (EC 2.3.3.21). Genes: GGE06_003752 (A0A7W7XC99)
  pyruvate + acetyl-CoA + H2O = (3R)-citramalate + CoA + H(+) [RHEA:19045]

Sub-pathway: L-isoleucine from 2-oxobutanoate
Step 1 of 4: acetolactate synthase (EC 2.2.1.6). Genes: GGE06_003773 (A0A7W7U1A8), GGE06_003774 (A0A7W7U2C7)
  2 pyruvate + H(+) = (2S)-2-acetolactate + CO2 [RHEA:25249]
Step 2 of 4: ketol-acid reductoisomerase (NADP(+)) (EC 1.1.1.86); ketol-acid reductoisomerase [NAD(P)(+)] (EC 1.1.1.383). Genes: ilvC (GGE06_003772, A0A7W7U0N9)
  (2R)-2,3-dihydroxy-3-methylbutanoate + NADP(+) = (2S)-2-acetolactate + NADPH + H(+) [RHEA:22068]
  (2R,3R)-2,3-dihydroxy-3-methylpentanoate + NADP(+) = (S)-2-ethyl-2-hydroxy-3-oxobutanoate + NADPH + H(+) [RHEA:13493]
Step 3 of 4: dihydroxy-acid dehydratase (EC 4.2.1.9). Genes: ilvD (GGE06_002856, A0A7W7XC19)
  (2R)-2,3-dihydroxy-3-methylbutanoate = 3-methyl-2-oxobutanoate + H2O [RHEA:24809]
  (2R,3R)-2,3-dihydroxy-3-methylpentanoate = (S)-3-methyl-2-oxopentanoate + H2O [RHEA:27694]
Step 4 of 4: branched-chain-amino-acid transaminase (EC 2.6.1.42). Genes: GGE06_003759 (A0A7W7U2B6)
  L-valine + 2-oxoglutarate = 3-methyl-2-oxobutanoate + L-glutamate [RHEA:24813]
  L-isoleucine + 2-oxoglutarate = (S)-3-methyl-2-oxopentanoate + L-glutamate [RHEA:24801]
  L-leucine + 2-oxoglutarate = 4-methyl-2-oxopentanoate + L-glutamate [RHEA:18321]

Pathway: L-isoleucine biosynthesis (amino-acid biosynthesis) in Streptomyces nymphaeiformis.
